NAD(+) biosynthesis in Caballeronia choica

Class: Cofactor biosynthesis. Proteins placed by automatic annotation (unreviewed entries).

Sub-pathway: iminoaspartate from L-aspartate (dehydrogenase route)
Step 1 of 1: aspartate dehydrogenase (EC 1.4.1.21). Genes: nadX (AWB68_05175, A0A158K871)
  L-aspartate + NAD(+) + H2O = oxaloacetate + NH4(+) + NADH + H(+) [RHEA:11788]
  L-aspartate + NADP(+) + H2O = oxaloacetate + NH4(+) + NADPH + H(+) [RHEA:11784]

Sub-pathway: iminoaspartate from L-aspartate (oxidase route)
Step 1 of 1: L-aspartate oxidase (EC 1.4.3.16). Genes: AWB68_05974 (A0A158KJK5)
  L-aspartate + O2 = iminosuccinate + H2O2 [RHEA:25876]

Sub-pathway: nicotinate D-ribonucleotide from nicotinate
Step 1 of 1: nicotinate phosphoribosyltransferase (EC 6.3.4.21). Genes: pncB (AWB68_00412, A0A158F9A6)
  5-phospho-alpha-D-ribose 1-diphosphate + nicotinate + ATP + H2O = nicotinate beta-D-ribonucleotide + ADP + phosphate + diphosphate [RHEA:36163]

Sub-pathway: quinolinate from L-kynurenine
Step 2 of 3: kynureninase (EC 3.7.1.3). Genes: kynU (AWB68_01338, A0A158G8H4)
  3-hydroxy-L-kynurenine + H2O = 3-hydroxyanthranilate + L-alanine + H(+) [RHEA:25143]
  L-kynurenine + H2O = anthranilate + L-alanine + H(+) [RHEA:16813]

Sub-pathway: quinolinate from iminoaspartate
Step 1 of 1: quinolinate synthase (EC 2.5.1.72). Genes: nadA (AWB68_05976, A0A158KIF2)
  iminosuccinate + dihydroxyacetone phosphate = quinolinate + phosphate + 2 H2O + H(+) [RHEA:25888]

Sub-pathway: nicotinate D-ribonucleotide from quinolinate
Step 1 of 1: nicotinate-nucleotide diphosphorylase (carboxylating) (EC 2.4.2.19). Genes: AWB68_05975 (A0A158KIU0)
  nicotinate beta-D-ribonucleotide + CO2 + diphosphate = quinolinate + 5-phospho-alpha-D-ribose 1-diphosphate + 2 H(+) [RHEA:12733]

Sub-pathway: deamido-NAD(+) from nicotinate D-ribonucleotide
Step 1 of 1: nicotinate-nucleotide adenylyltransferase (EC 2.7.7.18). Genes: AWB68_04531 (A0A158JYY3)
  nicotinate beta-D-ribonucleotide + ATP + H(+) = deamido-NAD(+) + diphosphate [RHEA:22860]

Sub-pathway: NAD(+) from deamido-NAD(+) (L-Gln route)
Step 1 of 1: NAD(+) synthase (glutamine-hydrolyzing) (EC 6.3.5.1). Genes: nadE (AWB68_04230, A0A158JTN2)
  deamido-NAD(+) + L-glutamine + ATP + H2O = L-glutamate + AMP + diphosphate + NAD(+) + H(+) [RHEA:24384]

Sub-pathway: NAD(+) from deamido-NAD(+) (ammonia route)
Step 1 of 1: NAD(+) synthase (EC 6.3.1.5). Genes: nadE (AWB68_08436, A0A158L2E8)
  deamido-NAD(+) + NH4(+) + ATP = AMP + diphosphate + NAD(+) + H(+) [RHEA:21188]
